Valine, leucine and isoleucine degradation in Chryseobacterium hispalense DSM 25574
Subsystem of EMBL GEMs Chryseobacterium hispalense DSM 25574, a genome-scale metabolic model of Chryseobacterium hispalense DSM 25574. It holds 4 reactions and 2 genes.
The model file names no subsystems; reactions are grouped by the subsystem or pathway that their identifiers have in BiGG, VMH, KEGG or MetaCyc, so a group may be only a fragment of its pathway.

1. 3-hydroxyacyl-CoA dehydratase (3-hydroxyisobutyryl-CoA) (mitochondria) (ECOAH12), EC 4.2.1.17
   H2O + 2-Methylprop-2-enoyl-CoA => (S)-3-Hydroxyisobutyryl-CoA  (cytosol)

2. 2 Methylprop 2 enoyl CoA  2 Methylbut 2 enoyl CoA (ECOAH9ir), EC 4.2.1.17
   H2O + Trans-2-Methylbut-2-enoyl-CoA <=> (S)-3-Hydroxy-2-methylbutyryl-CoA  (cytosol)

3. 3 hydroxyacyl CoA dehydrogenase  2 Methylacetoacetyl CoA (HACD9), EC 1.1.1.35
   NAD+ + (S)-3-Hydroxy-2-methylbutyryl-CoA <=> H+ + NADH + 2-Methyl-3-acetoacetyl-CoA  (cytosol)
   Genes: WP_029293178.1

4. 2-Methylacetyl-CoA thiolase (MACCOAT), EC 2.3.1.9
   CoA + 2-Methyl-3-acetoacetyl-CoA => Acetyl-CoA + Propanoyl-CoA  (cytosol)
   Genes: WP_029293176.1

Genes: WP_029293178.1, WP_029293176.1